Organism: Rahnella sikkimica. Proteins placed by automatic annotation (unreviewed entries).

Sub-pathway: pyridoxine 5'-phosphate from D-erythrose 4-phosphate
Step 1 of 5: erythrose-4-phosphate dehydrogenase (EC 1.2.1.72). Genes: epd (BV494_12660, A0A2L1US10)
  D-erythrose 4-phosphate + NAD(+) + H2O = 4-phospho-D-erythronate + NADH + 2 H(+) [RHEA:12056]
Step 2 of 5: 4-phosphoerythronate dehydrogenase (EC 1.1.1.290). Genes: pdxB (BV494_01445, A0A2L1ULG0)
  4-phospho-D-erythronate + NAD(+) = (R)-3-hydroxy-2-oxo-4-phosphooxybutanoate + NADH + H(+) [RHEA:18829]
Step 3 of 5: phosphoserine transaminase (EC 2.6.1.52). Genes: serC (BV494_02655, A0A2L1UM41)
  O-phospho-L-serine + 2-oxoglutarate = 3-phosphooxypyruvate + L-glutamate [RHEA:14329]
  4-(phosphooxy)-L-threonine + 2-oxoglutarate = (R)-3-hydroxy-2-oxo-4-phosphooxybutanoate + L-glutamate [RHEA:16573]
Step 4 of 5: 4-hydroxythreonine-4-phosphate dehydrogenase (EC 1.1.1.262). Genes: pdxA (BV494_13605, A0A2L1USH1)
  4-(phosphooxy)-L-threonine + NAD(+) = 3-amino-2-oxopropyl phosphate + CO2 + NADH [RHEA:32275]
Step 5 of 5: pyridoxine 5'-phosphate synthase (EC 2.6.99.2). Genes: pdxJ (BV494_12215, A0A2L1URY4)
  3-amino-2-oxopropyl phosphate + 1-deoxy-D-xylulose 5-phosphate = pyridoxine 5'-phosphate + phosphate + 2 H2O + H(+) [RHEA:15265]

Pathway: pyridoxine 5'-phosphate biosynthesis (cofactor biosynthesis) in Rahnella sikkimica.
